Pathway: Biosynthesis of type II polyketide products - Frankia casuarinae
KEGG pathway fra01057
Organism: Frankia casuarinae (Prokaryotes > Bacteria > Actinomycetota > Frankia)
Projected from a reference pathway through KEGG orthologs, so not all of it need apply to this organism.
Class: Metabolism > Metabolism of terpenoids and polyketides

[Dihydrokalafungin biosynthesis, octaketide => dihydrokalafungin (module M00779, partly present)]
(1) Octaketide bicyclic intermediate => (S)-Chiral alcohol. Octaketide bicyclic intermediate + NADPH + H+ <=> (S)-Chiral alcohol + NADP+ (R09306, EC 1.1.1.-). Catalysed by ketoreductase RED1: Francci3_4139.
(2) (S)-Chiral alcohol <=> (S)-Hemiketal (R09307). Catalysed by ketoreductase RED1: Francci3_4139.
(3) (S)-Hemiketal => (S)-DNPA. (S)-Hemiketal <=> (S)-DNPA + H2O (R09308, EC 4.2.1.-). Catalysed by ketoreductase RED1: Francci3_4139; actinorhodin biosynthesis protein ActVIA: Francci3_4104.
(4) (S)-DNPA => 6-Deoxydihydrokalafungin. Reaction R06695. No gene is listed for this step.
(5) 6-Deoxydihydrokalafungin => Dihydrokalafungin. 6-Deoxydihydrokalafungin + Reduced FMN + Oxygen <=> Dihydrokalafungin + FMN + H2O (R09314, EC 1.14.14.-). Catalysed by two-component flavin-dependent monooxygenase: Francci3_4102. Then: Reduced FMN + NAD+ <=> FMN + NADH + H+ (R05705, EC 1.5.1.-). Catalysed by flavin reductase ActVB: Francci3_4133. Then: 6-Deoxydihydrokalafungin + Oxygen <=> Dihydrokalafungin + H2O (R06696). No gene is listed for this reaction.

[Further reactions]
  Tetracycline => Chlortetracycline. Tetracycline + FADH2 + Cl- + Oxygen + H+ <=> Chlortetracycline + FAD + 2 H2O (R11478, EC 1.14.19.49). Catalysed by tetracycline 7-halogenase / FADH2 O2-dependent halogenase: Francci3_0437.
  Dihydrokalafungin dihydroquinone form + Reduced FMN => FMN + DHKred-OH. Dihydrokalafungin dihydroquinone form + Reduced FMN + Oxygen <=> DHKred-OH + FMN + H2O (R09313, EC 1.14.14.-). Catalysed by two-component flavin-dependent monooxygenase: Francci3_4102.
  7,9,12-Octaketide intermediate 3 => Octaketide bicyclic intermediate. 7,9,12-Octaketide intermediate 3 <=> Octaketide bicyclic intermediate + H2O (R09305, EC 4.-.-.-). Catalysed by cyclase: Francci3_4097.
